AGORA2 Bacteroides fragilis str DS 208: Purine synthesis
Organism: Bacteroides fragilis str DS 208
12 reactions and 12 genes.

reaction | equation | compartment | EC | gene rule | PMID
ADSL1r: adenylsuccinate lyase | N6-(1,2-Dicarboxyethyl)-AMP <-> AMP + Fumarate | cytosol | 4.3.2.2 | M072_RS03825 | -
ADSL2r: adenylosuccinate lyase | (S)-2-[5-Amino-1-(5-phospho-D-ribosyl)imidazole-4-carboxamido]succinate <-> 5-Amino-1-(5-Phospho-D-ribosyl)imidazole-4-carboxamide + Fumarate | cytosol | 4.3.2.2 | M072_RS03825 | -
AICART: Phosphoribosylaminoimidazolecarboxamide Formyltransferase | 10-Formyltetrahydrofolate + 5-Amino-1-(5-Phospho-D-ribosyl)imidazole-4-carboxamide <-> 5-Formamido-1-(5-phospho-D-ribosyl)imidazole-4-carboxamide + 5,6,7,8-Tetrahydrofolate | cytosol | 2.1.2.3 | (M072_RS03260 or M072_RS09035) and (M072_RS03260 or M072_RS09035) | -
IMPC: IMP Cyclohydrolase | H2O + IMP <-> 5-Formamido-1-(5-phospho-D-ribosyl)imidazole-4-carboxamide | cytosol | 2.1.2.3, 3.5.4.10 | (M072_RS03260 or M072_RS09035) and (M072_RS03260 or M072_RS09035) | -
GLUPRT: Glutamine Phosphoribosyldiphosphate Amidotransferase | L-glutamine + H2O + 5-Phospho-alpha-D-ribose 1-diphosphate -> L-glutamate + Diphosphate + 5-Phospho-beta-D-ribosylamine | cytosol | 2.4.2.14 | M072_RS14610 or M072_RS09200 | -
PRAGS: phosphoribosylglycinamide synthetase | ATP + Glycine + 5-Phospho-beta-D-ribosylamine -> ADP + N1-(5-Phospho-D-ribosyl)glycinamide + H+ + phosphate | cytosol | 6.3.4.13 | M072_RS19605 | -
GARFTi: phosphoribosylglycinamide formyltransferase, irreversible | 10-Formyltetrahydrofolate + N1-(5-Phospho-D-ribosyl)glycinamide -> N2-Formyl-N1-(5-phospho-D-ribosyl)glycinamide + H+ + 5,6,7,8-Tetrahydrofolate | cytosol | 2.1.2.2 | M072_RS19180 | -
PRFGS: Phosphoribosylformylglycinamidine Synthase | ATP + N2-Formyl-N1-(5-phospho-D-ribosyl)glycinamide + L-glutamine + H2O -> ADP + 2-(Formamido)-N1-(5-phospho-D-ribosyl)acetamidine + L-glutamate + H+ + phosphate | cytosol | 6.3.5.3 | M072_RS06650 and unknown gene and M072_RS06650 | -
PRAIS: phosphoribosylaminoimidazole synthase | ATP + 2-(Formamido)-N1-(5-phospho-D-ribosyl)acetamidine -> ADP + 5-amino-1-(5-phospho-D-ribosyl)imidazole + 2 H+ + phosphate | cytosol | 6.3.3.1 | M072_RS16435 | -
AIRC4: Phosphoribosylaminoimidazole carboxylase | 5-amino-1-(5-phospho-D-ribosyl)imidazole + ATP + Bicarbonate -> 5-amino-1-(5-phospho-D-ribosyl)imidazole-4-carboxylate + ADP + H+ + phosphate | cytosol | 4.1.1.21 | unknown gene and M072_RS02190 | -
PRASCSi: phosphoribosylaminoimidazolesuccinocarboxamide synthase | 5-amino-1-(5-phospho-D-ribosyl)imidazole-4-carboxylate + L-aspartate + ATP -> (S)-2-[5-Amino-1-(5-phospho-D-ribosyl)imidazole-4-carboxamido]succinate + ADP + H+ + phosphate | cytosol | 6.3.2.6 | M072_RS16405 | -
GART: GAR transformylase-T | ATP + Formate + N1-(5-Phospho-D-ribosyl)glycinamide -> ADP + N2-Formyl-N1-(5-phospho-D-ribosyl)glycinamide + H+ + phosphate | cytosol | 2.1.2.- | M072_RS11235 | -

Genes: M072_RS03825, M072_RS03260, M072_RS09035, M072_RS02190, M072_RS19180, M072_RS11235, M072_RS14610, M072_RS09200, M072_RS19605, M072_RS16435, M072_RS16405, M072_RS06650